A KEGG organism pathway
Organism: Roseovarius mucosus (Prokaryotes > Bacteria > Alphaproteobacteria > Roseovarius)
Derived from the reference map by orthology, which does not show that the pathway is active here.
Only part of this genome's gene assignments is listed here.

Reactions
  L-Tyrosine <=> 3-(4-Hydroxyphenyl)pyruvate. L-Tyrosine + 2-Oxoglutarate <=> 3-(4-Hydroxyphenyl)pyruvate + L-Glutamate (R00734, EC 2.6.1.1). Catalysed by aspartate aminotransferase: tyrB (ROSMUCSMR3_01460).
  3-Fumarylpyruvate => Pyruvate + Fumarate. 3-Fumarylpyruvate + H2O <=> Fumarate + Pyruvate (R01085, EC 3.7.1.20). Catalysed by fumarylpyruvate hydrolase: nagK (ROSMUCSMR3_01320).
  2,4-Dihydroxyhept-2-enedioate => Succinate semialdehyde. Succinate semialdehyde + Pyruvate <=> 2,4-Dihydroxyhept-2-enedioate (R01647, EC 4.1.2.52). Catalysed by 4-hydroxy-2-oxoheptanedioate aldolase: hpcH (ROSMUCSMR3_01756).
  Succinate semialdehyde => Succinate. Succinate semialdehyde + NAD+ + H2O <=> Succinate + NADH + H+ (R00713, EC 1.2.1.16). Catalysed by succinate-semialdehyde dehydrogenase / glutarate-semialdehyde dehydrogenase: davD (ROSMUCSMR3_01784).
  Succinate semialdehyde => Succinate. Succinate semialdehyde + NADP+ + H2O <=> Succinate + NADPH + H+ (R00714, EC 1.2.1.16, 1.2.1.79). Catalysed by succinate-semialdehyde dehydrogenase / glutarate-semialdehyde dehydrogenase: davD.
  3,4-Dihydroxyphenylethyleneglycol <=> 3,4-Dihydroxymandelaldehyde. 3,4-Dihydroxyphenylethyleneglycol + NAD+ <=> 3,4-Dihydroxymandelaldehyde + NADH + H+ (R04880, EC 1.1.1.1). Catalysed by S-(hydroxymethyl)glutathione dehydrogenase / alcohol dehydrogenase: flhA (ROSMUCSMR3_01467), flhA (ROSMUCSMR3_02350).

This pathway is Tyrosine metabolism - Roseovarius mucosus.
KEGG pathway rmm00350
Class: Metabolism > Amino acid metabolism
